Organism: Oligella urethralis DNF00040. Proteins placed by automatic annotation (unreviewed entries).

Sub-pathway: (S)-tetrahydrodipicolinate from L-aspartate
Step 1 of 4: aspartate kinase (EC 2.7.2.4). Genes: HMPREF2130_08225 (A0A095Z6B3)
  L-aspartate + ATP = 4-phospho-L-aspartate + ADP [RHEA:23776]
Step 2 of 4: aspartate-semialdehyde dehydrogenase (EC 1.2.1.11). Genes: asd (HMPREF2130_02020, A0A095ZAP0)
  L-aspartate 4-semialdehyde + phosphate + NADP(+) = 4-phospho-L-aspartate + NADPH + H(+) [RHEA:24284]
Step 3 of 4: 4-hydroxy-tetrahydrodipicolinate synthase (EC 4.3.3.7). Genes: dapA (HMPREF2130_07085, A0A095Z6J7)
  L-aspartate 4-semialdehyde + pyruvate = (2S,4S)-4-hydroxy-2,3,4,5-tetrahydrodipicolinate + H2O + H(+) [RHEA:34171]
Step 4 of 4: 4-hydroxy-tetrahydrodipicolinate reductase (EC 1.17.1.8). Genes: dapB (HMPREF2130_04835, A0A096BD48)
  (S)-2,3,4,5-tetrahydrodipicolinate + NADP(+) + H2O = (2S,4S)-4-hydroxy-2,3,4,5-tetrahydrodipicolinate + NADPH + H(+) [RHEA:35331]
  (S)-2,3,4,5-tetrahydrodipicolinate + NAD(+) + H2O = (2S,4S)-4-hydroxy-2,3,4,5-tetrahydrodipicolinate + NADH + H(+) [RHEA:35323]

Sub-pathway: DL-2,6-diaminopimelate from (S)-tetrahydrodipicolinate
Step 1 of 1: diaminopimelate dehydrogenase (EC 1.4.1.16). Genes: HMPREF2130_06105 (A0A095Z7A0)
  meso-2,6-diaminopimelate + NADP(+) + H2O = (S)-2-amino-6-oxoheptanedioate + NH4(+) + NADPH + H(+) [RHEA:13561]

Sub-pathway: L-lysine from DL-2,6-diaminopimelate
Step 1 of 1: diaminopimelate decarboxylase (EC 4.1.1.20). Genes: lysA (HMPREF2130_00505, A0A095ZDD9)
  meso-2,6-diaminopimelate + H(+) = L-lysine + CO2 [RHEA:15101]

Pathway: L-lysine biosynthesis via DAP pathway (amino-acid biosynthesis) in Oligella urethralis DNF00040.
